Phytohormone action > abscisic acid > biosynthesis
Phyllostachys edulis, MapMan bin assignment (PLAZA 5.0)

Identifier: 11.1.1
Parent bin: Phytohormone action > abscisic acid
Child terms with annotated genes: Phytohormone action > abscisic acid > biosynthesis > zeaxanthin epoxidase (ABA1) (2); Phytohormone action > abscisic acid > biosynthesis > neoxanthin synthase (ABA4) (2); Phytohormone action > abscisic acid > biosynthesis > neoxanthin biosynthesis cofactor (NXD1) (2); Phytohormone action > abscisic acid > biosynthesis > neoxanthin cleavage protein (5); Phytohormone action > abscisic acid > biosynthesis > xanthoxin oxidase (ABA2) (1); Phytohormone action > abscisic acid > biosynthesis > xanthoxin oxidase molybdopterin sulfurase (ABA3) (2); Phytohormone action > abscisic acid > biosynthesis > abscisic aldehyde oxidase (7)

Phytohormone action > abscisic acid > biosynthesis > zeaxanthin epoxidase (ABA1) (2):
- PH02Gene42507
- PH02Gene02171

Phytohormone action > abscisic acid > biosynthesis > neoxanthin synthase (ABA4) (2):
PH02Gene20218 PH02Gene04167

Phytohormone action > abscisic acid > biosynthesis > neoxanthin biosynthesis cofactor (NXD1) (2):
PH02Gene14862 PH02Gene01559

Phytohormone action > abscisic acid > biosynthesis > neoxanthin cleavage protein (5):
PH02Gene49504, PH02Gene07581, PH02Gene32841, PH02Gene40492, PH02Gene08292

Phytohormone action > abscisic acid > biosynthesis > xanthoxin oxidase (ABA2) (1):
- PH02Gene31442

Phytohormone action > abscisic acid > biosynthesis > xanthoxin oxidase molybdopterin sulfurase (ABA3) (2):
- PH02Gene17442
- PH02Gene34331

Phytohormone action > abscisic acid > biosynthesis > abscisic aldehyde oxidase (7):
- PH02Gene06696
- PH02Gene30643
- PH02Gene43244
- PH02Gene26121
- PH02Gene15183
- PH02Gene22291
- PH02Gene15184
